GMP biosynthesis via salvage pathway in Vreelandella salicampi

Class: Purine metabolism. Proteins placed by automatic annotation (unreviewed entries).

Sub-pathway: GMP from guanine
Step 1 of 1: hypoxanthine phosphoribosyltransferase (EC 2.4.2.8); xanthine phosphoribosyltransferase (EC 2.4.2.22). Genes: gpt (HZS81_12185, A0A7Z0LM40)
  GMP + diphosphate = guanine + 5-phospho-alpha-D-ribose 1-diphosphate [RHEA:25424]
  IMP + diphosphate = hypoxanthine + 5-phospho-alpha-D-ribose 1-diphosphate [RHEA:17973]
  XMP + diphosphate = xanthine + 5-phospho-alpha-D-ribose 1-diphosphate [RHEA:10800]
